Regulon: Jcr4S00002.200 targets
Species: Jatropha curcas
Database: PlantRegMap
Method: promoter scan with the factor's binding motif, no further support

Genes with the motif in their promoter (222):
Jcr4S00005.360, Jcr4S00014.140, Jcr4S00039.180, Jcr4S00047.140, Jcr4S00057.100, Jcr4S00057.260, Jcr4S00067.130, Jcr4S00096.70, Jcr4S00098.80, Jcr4S00105.70, Jcr4S00132.160, Jcr4S00152.100, Jcr4S00158.100, Jcr4S00170.80, Jcr4S00182.70, Jcr4S00229.90, Jcr4S00238.50, Jcr4S00269.80, Jcr4S00291.120, Jcr4S00323.40, Jcr4S00378.30, Jcr4S00387.40, Jcr4S00396.50, Jcr4S00402.20, Jcr4S00433.120,
Jcr4S00464.100, Jcr4S00464.30, Jcr4S00466.40, Jcr4S00480.40, Jcr4S00486.10, Jcr4S00529.110, Jcr4S00586.40, Jcr4S00617.120, Jcr4S00647.150, Jcr4S00647.160, Jcr4S00655.70, Jcr4S00679.40, Jcr4S00717.80, Jcr4S00735.30, Jcr4S00738.30, Jcr4S00776.80, Jcr4S00832.30, Jcr4S00863.20, Jcr4S00869.50, Jcr4S00924.20, Jcr4S00924.90, Jcr4S00949.30, Jcr4S00962.30, Jcr4S00998.70, Jcr4S01017.30,
Jcr4S01037.10, Jcr4S01117.30, Jcr4S01168.60, Jcr4S01174.60, Jcr4S01218.20, Jcr4S01218.30, Jcr4S01270.90, Jcr4S01385.70, Jcr4S01416.40, Jcr4S01422.10, Jcr4S01573.80, Jcr4S01573.90, Jcr4S01615.40, Jcr4S01648.30, Jcr4S01668.60, Jcr4S01710.10, Jcr4S01728.20, Jcr4S01741.10, Jcr4S01784.30, Jcr4S01879.60, Jcr4S01880.100, Jcr4S01932.70, Jcr4S02066.10, Jcr4S02094.30, Jcr4S02147.90,
Jcr4S02201.20, Jcr4S02205.40, Jcr4S02205.50, Jcr4S02231.30, Jcr4S02265.40, Jcr4S02311.40, Jcr4S02325.70, Jcr4S02365.10, Jcr4S02370.50, Jcr4S02383.10, Jcr4S02443.40, Jcr4S02539.50, Jcr4S02539.60, Jcr4S02637.20, Jcr4S02667.20, Jcr4S02839.40, Jcr4S02860.20, Jcr4S02941.10, Jcr4S02942.60, Jcr4S02950.20, Jcr4S03053.20, Jcr4S03058.30, Jcr4S03069.20, Jcr4S03363.30, Jcr4S03476.30,
Jcr4S03615.30, Jcr4S03625.20, Jcr4S03678.10, Jcr4S03714.10, Jcr4S03741.10, Jcr4S03853.10, Jcr4S04100.10, Jcr4S04139.90, Jcr4S04225.10, Jcr4S04290.40, Jcr4S04380.40, Jcr4S04466.10, Jcr4S04529.30, Jcr4S04547.40, Jcr4S04553.30, Jcr4S04629.10, Jcr4S04629.20, Jcr4S04750.70, Jcr4S04926.20, Jcr4S04946.40, Jcr4S04948.10, Jcr4S05057.10, Jcr4S05342.70, Jcr4S05373.30, Jcr4S05459.10,
Jcr4S05515.20, Jcr4S05667.20, Jcr4S06021.30, Jcr4S06361.10, Jcr4S06437.20, Jcr4S06504.10, Jcr4S06548.20, Jcr4S06680.10, Jcr4S07085.10, Jcr4S07097.10, Jcr4S07474.10, Jcr4S07522.20, Jcr4S07639.20, Jcr4S07677.20, Jcr4S07961.30, Jcr4S07975.30, Jcr4S08026.20, Jcr4S08249.20, Jcr4S08267.40, Jcr4S08579.30, Jcr4S08633.20, Jcr4S08770.10, Jcr4S08921.10, Jcr4S09068.20, Jcr4S09213.30,
Jcr4S09438.30, Jcr4S09487.30, Jcr4S09495.40, Jcr4S09564.20, Jcr4S09905.30, Jcr4S10305.10, Jcr4S10443.20, Jcr4S10632.10, Jcr4S10705.20, Jcr4S10714.20, Jcr4S10815.10, Jcr4S11149.20, Jcr4S11322.10, Jcr4S11351.10, Jcr4S11414.10, Jcr4S11502.60, Jcr4S11856.10, Jcr4S11957.20, Jcr4S12201.10, Jcr4S12498.10, Jcr4S12980.30, Jcr4S13615.10, Jcr4S13904.10, Jcr4S14008.10, Jcr4S14041.10,
Jcr4S14128.10, Jcr4S14730.30, Jcr4S15863.30, Jcr4S15879.10, Jcr4S16148.10, Jcr4S16342.20, Jcr4S16439.20, Jcr4S17290.10, Jcr4S17290.20, Jcr4S17693.20, Jcr4S18909.10, Jcr4S19124.10, Jcr4S19161.10, Jcr4S19559.20, Jcr4S19743.10, Jcr4S19814.30, Jcr4S19826.10, Jcr4S19987.10, Jcr4S20255.10, Jcr4S21280.10, Jcr4S21449.10, Jcr4S22036.10, Jcr4S22245.10, Jcr4S23455.10, Jcr4S23936.10,
Jcr4S25061.10, Jcr4S25398.10, Jcr4S25602.10, Jcr4S25999.10, Jcr4S26989.20, Jcr4S27027.20, Jcr4S27364.10, Jcr4S27938.10, Jcr4S28368.10, Jcr4S28384.10, Jcr4U28966.20, Jcr4U29216.20, Jcr4U29447.20, Jcr4U29895.10, Jcr4U30192.20, Jcr4U30516.10, Jcr4U31006.20, Jcr4U31042.10, Jcr4U32430.10, Jcr4U34841.10, Jcr4U35259.10, Jcr4U35664.10
